Pathway: Folate transport and metabolism - Pontibacter actiniarum
KEGG pathway pact04981
Organism: Pontibacter actiniarum (Prokaryotes > Bacteria > Bacteroidota > Pontibacter)
The steps and any description are KEGG's general ones. This genome's genes are matched to them by orthology.
Only part of this genome's gene assignments is listed here.
Class: Organismal Systems > Digestive system

## Genes
  CA264_11005: dihydrofolate reductase [K00287; EC 1.5.1.3]
  CA264_16785: methionine synthase [K00548; EC 2.1.1.13]
  CA264_05465: thymidylate synthase [K00560; EC 2.1.1.45]
  glyA (CA264_17045): serine hydroxymethyltransferase [K00600; EC 2.1.2.1]
  CA264_15880: 5-formyltetrahydrofolate cyclo-ligase [K01934; EC 6.3.3.2]
